Organism: Cardamine hirsuta
Source: MapMan bin assignment (PLAZA 5.0)

Genes assigned to this bin (1):
- CARHR180490

MapMan bin: Lipid metabolism > lipid degradation > fatty acid degradation > auxiliary degradation activities > dienoyl-CoA isomerase
Identifier: 5.7.3.5.2
Parent bin: Lipid metabolism > lipid degradation > fatty acid degradation > auxiliary degradation activities
